Peroxisome - Camelus bactrianus (Bactrian camel)
KEGG pathway cbai04146
Organism: Camelus bactrianus (Bactrian camel) (Eukaryotes > Animals > Mammals > Artiodactyla)
The steps and any description are KEGG's general ones. This genome's genes are matched to them by orthology.
Class: Cellular Processes > Transport and catabolism

## Interactions and regulation (reference wiring, genes placed by orthology)
Key: -> activation, -| inhibition, => induced expression, =| repressed expression, --- binding, -+- dissociation, ..> indirect effect, -/- lost interaction, ... state change.
PEX1 is linked to PEX6 (relation type not given)
PEX6 is linked to PEX26 (relation type not given)
PEX7 is linked to PEX5L/PEX5 (relation type not given)
PEX5L/PEX5 is linked to PEX14 (relation type not given)
PEX13 is linked to PEX14 (relation type not given)

## Genes
IDH2 (105069069): isocitrate dehydrogenase [NADP], mitochondrial [K00031; EC 1.1.1.42]
IDH1 (105072955): LOW QUALITY PROTEIN: isocitrate dehydrogenase [NADP] cytoplasmic [K00031; EC 1.1.1.42]
XDH (105063890): xanthine dehydrogenase/oxidase [K00106; EC 1.17.1.4, 1.17.3.2]
ACOX1 (105065635): peroxisomal acyl-coenzyme A oxidase 1 [K00232; EC 1.3.3.6]
ACOX3 (105072610): peroxisomal acyl-coenzyme A oxidase 3 [K00232; EC 1.3.3.6]
DDO (105077398): D-aspartate oxidase [K00272; EC 1.4.3.1]
DAO (105075661): D-amino-acid oxidase [K00273; EC 1.4.3.3]
PIPOX (105071552): peroxisomal sarcosine oxidase [K00306; EC 1.5.3.1, 1.5.3.7]
PAOX (105066940): peroxisomal N(1)-acetyl-spermine/spermidine oxidase [K00308; EC 1.5.3.13]
PHYH (105072463): phytanoyl-CoA dioxygenase, peroxisomal [K00477; EC 1.14.11.18]
CRAT (105066012): carnitine O-acetyltransferase [K00624; EC 2.3.1.7]
GNPAT (105075084): dihydroxyacetone phosphate acyltransferase [K00649; EC 2.3.1.42]
BAAT (105067405): bile acid-CoA:amino acid N-acyltransferase [K00659; EC 2.3.1.65, 3.1.2.27, 3.1.2.2]
AGPS (105072873): alkyldihydroxyacetonephosphate synthase, peroxisomal [K00803; EC 2.5.1.26]
AGXT (105063532): serine--pyruvate aminotransferase [K00830; EC 2.6.1.44, 2.6.1.45, 2.6.1.51]
MVK (105075675): mevalonate kinase [K00869; EC 2.7.1.36]
MLYCD (105078994): malonyl-CoA decarboxylase, mitochondrial [K01578; EC 4.1.1.9]
HMGCL (105070849): hydroxymethylglutaryl-CoA lyase, mitochondrial [K01640; EC 4.1.3.4]
HMGCLL1 (105083883): 3-hydroxymethyl-3-methylglutaryl-CoA lyase, cytoplasmic [K01640; EC 4.1.3.4]
AMACR (105069428): alpha-methylacyl-CoA racemase [K01796; EC 5.1.99.4]
ACSL3 (105064063): long-chain-fatty-acid--CoA ligase 3 [K01897; EC 6.2.1.3]
ACSL1 (105067740): long-chain-fatty-acid--CoA ligase 1 [K01897; EC 6.2.1.3]
ACSL4 (105075754): long-chain-fatty-acid--CoA ligase 4 isoform X1 [K01897; EC 6.2.1.3]
ACSL5 (105080734): long-chain-fatty-acid--CoA ligase 5 [K01897; EC 6.2.1.3]
ACSL6 (105082095): long-chain-fatty-acid--CoA ligase 6 [K01897; EC 6.2.1.3]
NUDT13 (105075379): nucleoside diphosphate-linked moiety X motif 13 isoform X1 [K03426; EC 3.6.1.22]
NUDT12 (105082017): peroxisomal NADH pyrophosphatase NUDT12 [K03426; EC 3.6.1.22]
CAT (105076516): catalase [K03781; EC 1.11.1.6]
SOD2 (105077361): superoxide dismutase [Mn], mitochondrial [K04564; EC 1.15.1.1]
SOD1 (105070249): superoxide dismutase [Cu-Zn] [K04565; EC 1.15.1.1]
ABCD1 (105076082): ATP-binding cassette sub-family D member 1 [K05675; EC 7.6.2.4]
ABCD2 (105081370): ATP-binding cassette sub-family D member 2 [K05676; EC 7.6.2.4]
ABCD3 (105065326): ATP-binding cassette sub-family D member 3 isoform X1 [K05677; EC 7.6.2.4]
ABCD4 (105075042): ATP-binding cassette sub-family D member 4 [K05678; EC 7.6.2.8]
CROT (105062362): peroxisomal carnitine O-octanoyltransferase [K05940; EC 2.3.1.137]
PEX2 (105066255): peroxin-2 [K06664; EC 2.3.2.27, 2.3.2.36]
ACAA1 (105061727): 3-ketoacyl-CoA thiolase, peroxisomal [K07513; EC 2.3.1.16]
EHHADH (105072312): LOW QUALITY PROTEIN: peroxisomal bifunctional enzyme [K07514; EC 4.2.1.17, 1.1.1.35, 5.3.3.8]
PECR (105063985): LOW QUALITY PROTEIN: peroxisomal trans-2-enoyl-CoA reductase [K07753; EC 1.3.1.38]
EPHX2 (105063866): bifunctional epoxide hydrolase 2 [K08726; EC 3.3.2.10, 3.1.3.76]
SLC27A2 (105077014): very long-chain acyl-CoA synthetase [K08746; EC 6.2.1.-, 6.2.1.3]
SCP2 (105066443): non-specific lipid-transfer protein [K08764; EC 2.3.1.176]
ACOX2 (105079554): peroxisomal acyl-coenzyme A oxidase 2 isoform X1 [K10214; EC 1.17.99.3]
105068793: dehydrogenase/reductase SDR family member 4 [K11147; EC 1.1.-.-]
PRDX5 (105070638): peroxiredoxin-5, mitochondrial [K11187; EC 1.11.1.24]
HAO2 (105079274): hydroxyacid oxidase 2 isoform X1 [K11517; EC 1.1.3.15]
HAO1 (105082999): hydroxyacid oxidase 1 isoform X1 [K11517; EC 1.1.3.15]
ACOT8 (105071895): acyl-coenzyme A thioesterase 8 [K11992; EC 3.1.2.27]
HACL1 (105077623): 2-hydroxyacyl-CoA lyase 1 [K12261; EC 4.1.2.63]
HSD17B4 (105082053): peroxisomal multifunctional enzyme type 2 [K12405; EC 1.1.1.-, 4.2.1.107, 4.2.1.119]
ECH1 (105062821): delta(3,5)-Delta(2,4)-dienoyl-CoA isomerase, mitochondrial [K12663; EC 5.3.3.21]
DECR2 (105065733): peroxisomal 2,4-dienoyl-CoA reductase isoform X1 [K13237; EC 1.3.1.124]
ECI2 (105079780): enoyl-CoA delta isomerase 2, mitochondrial [K13239; EC 5.3.3.8]
NOS2 (105071584): nitric oxide synthase, inducible isoform X1 [K13241; EC 1.14.13.39]
PMVK (105068177): phosphomevalonate kinase [K13273; EC 2.7.4.2]
PRDX1 (105065478): peroxiredoxin-1 [K13279; EC 1.11.1.24]
GSTK1 (105069712): glutathione S-transferase kappa 1 [K13299; EC 2.5.1.18]
PEX16 (105076473): peroxin-16 [K13335]
PEX3 (105077287): peroxisomal biogenesis factor 3 isoform X1 [K13336]
PEX1 (105083028): peroxisome biogenesis factor 1 [K13338; EC 3.6.4.-]
PEX6 (105083788): LOW QUALITY PROTEIN: peroxisome biogenesis factor 6 [K13339; EC 3.6.4.-]
PEX26 (105075979): peroxin-26 [K13340]
PEX7 (105077263): peroxin-7 [K13341]
PEX5L (105063323): PEX5-related protein isoform X1 [K13342]
PEX5 (105076010): peroxisomal biogenesis factor 5 isoform X1 [K13342]
PEX14 (105070981): peroxisomal membrane protein PEX14 [K13343]
PEX13 (105066533): peroxin-13 [K13344]
PEX12 (105064282): peroxin-12 [K13345]
PEX10 (105071043): peroxin-10 [K13346; EC 2.3.2.27]
PXMP2 (105063726): peroxisomal membrane protein 2 [K13347]
MPV17 (105063829): protein Mpv17 [K13348]
MPV17L2 (105082569): protein Mpv17 [K13348]
MPV17L (105073742): Mpv17-like protein [K13349]
PXMP4 (105073550): peroxisomal membrane protein 4 [K13350]
PEX11A (105069060): peroxisomal membrane protein 11A isoform X1 [K13351]
PEX11B (105079479): peroxisomal membrane protein 11B [K13352]
PEX11G (105078272): peroxisomal membrane protein 11C [K13353]
SLC25A17 (105073088): peroxisomal membrane protein PMP34 [K13354]
NUDT19 (105064992): nucleoside diphosphate-linked moiety X motif 19, mitochondrial [K13355; EC 3.6.1.77]
FAR2 (105062324): LOW QUALITY PROTEIN: fatty acyl-CoA reductase 2 [K13356; EC 1.2.1.84]
FAR1 (105076614): fatty acyl-CoA reductase 1 isoform X1 [K13356; EC 1.2.1.84]
NUDT7 (105078785): peroxisomal coenzyme A diphosphatase NUDT7 [K17879; EC 3.6.1.77]
